A KEGG organism pathway
Organism: Komagataeibacter saccharivorans (Prokaryotes > Bacteria > Alphaproteobacteria > Komagataeibacter)
Genes are placed on KEGG's reference pathway by orthology. The organism may not use every step.

## Interactions and regulation (reference wiring, genes placed by orthology)
  frzE activates cheB3 by phosphorylation.
  cheB3 activates and inhibits trg_2 by demethylation.
  trg_2 activates frzE.
  cheR activates and inhibits trg_2 by methylation.
  D-Ribose activates rbsB.

## Genes
  cheR (CD178_01928): Chemotaxis protein methyltransferase [K00575; EC 2.1.1.80]
  yiaD (CD178_00819): putative lipoprotein YiaD precursor [K02557]
  trg_2 (CD178_03054): Methyl-accepting chemotaxis protein III [K03406]
  frzE (CD178_01931): Gliding motility regulatory protein [K03407; EC 2.7.13.3]
  cheB3 (CD178_01932): Chemotaxis response regulator protein-glutamate methylesterase of group 3 operon [K03412; EC 3.1.1.61, 3.5.1.44]
  rbsB (CD178_00257): D-ribose-binding periplasmic protein precursor [K10439]

This pathway is Bacterial chemotaxis - Komagataeibacter saccharivorans.
KEGG pathway ksc02030
Class: Cellular Processes > Cell motility
